Peptidyl-diphthamide biosynthesis in Perkinsus marinus ATCC 50983

Class: Protein modification. Proteins placed by automatic annotation (unreviewed entries).

Member: 2-(3-amino-3-carboxypropyl)histidine synthase (EC 2.5.1.108). Genes: Pmar_PMAR005537 (C5KN93), Pmar_PMAR004855 (C5LLD3)
  L-histidyl-[translation elongation factor 2] + S-adenosyl-L-methionine = 2-[(3S)-amino-3-carboxypropyl]-L-histidyl-[translation elongation factor 2] + S-methyl-5'-thioadenosine + H(+) [RHEA:36783]
Member: diphthine methyl ester synthase (EC 2.1.1.314). Genes: Pmar_PMAR009665 (C5K8E6), Pmar_PMAR027208 (C5L9M9), Pmar_PMAR004845 (C5LLC3)
  2-[(3S)-amino-3-carboxypropyl]-L-histidyl-[translation elongation factor 2] + 4 S-adenosyl-L-methionine = diphthine methyl ester-[translation elongation factor 2] + 4 S-adenosyl-L-homocysteine + 3 H(+) [RHEA:42652]
